# Protein translocation > chloroplast > outer envelope insertion system > chaperone (AKR2)

Organism: Helianthus annuus
Source: MapMan bin assignment (PLAZA 5.0)

Genes assigned to this bin (6):
- HanXRQChr03g0071741
- HanXRQChr09g0246081
- HanXRQChr10g0290681
- HanXRQChr10g0290711
- HanXRQChr15g0493251
- HanXRQChr16g0513931

Identifier: 23.1.1.1
Parent bin: Protein translocation > chloroplast > outer envelope insertion system
